Aminobenzoate degradation - Limosilactobacillus gastricus
KEGG pathway lgas00627
Organism: Limosilactobacillus gastricus (Prokaryotes > Bacteria > Bacilli > Limosilactobacillus)
Genes are placed on KEGG's reference pathway by orthology. The organism may not use every step.
Class: Metabolism > Xenobiotics biodegradation and metabolism

[Reactions]
* Benzoyl phosphate => Benzoate. Benzoyl phosphate + H2O <=> Benzoate + Orthophosphate (R01421, EC 3.6.1.7). Catalysed by acylphosphatase: LG045_05830.
* Benzamide => Benzoate. Benzamide + H2O <=> Benzoate + Ammonia (R05590, EC 3.5.1.4). Catalysed by amidase: LG045_08355.
* Gallate => 1,2,3-Trihydroxybenzene. Gallate <=> 1,2,3-Trihydroxybenzene + CO2 (R03247, EC 4.1.1.59). Catalysed by gallate decarboxylase subunit C: LG045_05345; gallate decarboxylase subunit B: LG045_05350; gallate decarboxylase subunit D: LG045_05355.
